alpha-Linolenic acid metabolism - Corynebacterium variabile
KEGG pathway cva00592
Organism: Corynebacterium variabile (Prokaryotes > Bacteria > Actinomycetota > Corynebacterium)
Derived from the reference map by orthology, which does not show that the pathway is active here.
Class: Metabolism > Lipid metabolism

Reactions
OPC8-CoA => trans-2-Enoyl-OPC8-CoA. OPC8-CoA + FAD <=> trans-2-Enoyl-OPC8-CoA + FADH2 (R07888, EC 1.3.3.6). Catalysed by acyl-CoA oxidase: acx (CVAR_2774).
OPC6-CoA => trans-2-Enoyl-OPC6-CoA. OPC6-CoA + FAD <=> trans-2-Enoyl-OPC6-CoA + FADH2 (R07892, EC 1.3.3.6). Catalysed by acyl-CoA oxidase: acx.
OPC4-CoA => trans-2-Enoyl-OPC4-CoA. OPC4-CoA + FAD <=> trans-2-Enoyl-OPC4-CoA + FADH2 (R07896, EC 1.3.3.6). Catalysed by acyl-CoA oxidase: acx.
